Ligand: FGF21
Organism: Sus scrofa

Receptors in cell-cell communication lists:
FGFR1: listed by ConnectomeDB2025; inferred from the human pair; PMID 16597617
FGFR2: listed by ConnectomeDB2025; inferred from the human pair; PMID 16597617
FGFR3: listed by ConnectomeDB2025; inferred from the human pair; PMID 16597617
FGFR4: listed by ConnectomeDB2025; inferred from the human pair; PMID 16597617
KLB: listed by ConnectomeDB2025; inferred from the human pair; PMID 22442730